Organism: Kozakia baliensis. Proteins placed by automatic annotation (unreviewed entries).

Sub-pathway: 7,8-diaminononanoate from 8-amino-7-oxononanoate (SAM route)
Step 1 of 1: adenosylmethionine--8-amino-7-oxononanoate transaminase (EC 2.6.1.62). Genes: bioA (A0U89_10995, A0A1D8UVB5)
  (8S)-8-amino-7-oxononanoate + S-adenosyl-L-methionine = S-adenosyl-4-methylsulfanyl-2-oxobutanoate + (7R,8S)-7,8-diammoniononanoate [RHEA:16861]

Sub-pathway: biotin from 7,8-diaminononanoate
Step 1 of 2: dethiobiotin synthase (EC 6.3.3.3). Genes: bioD (A0U89_11015, A0A1D8UVQ7)
  (7R,8S)-7,8-diammoniononanoate + CO2 + ATP = (4R,5S)-dethiobiotin + ADP + phosphate + 3 H(+) [RHEA:15805]
Step 2 of 2: biotin synthase (EC 2.8.1.6). Genes: bioB (A0U89_08995, A0A1D8UX94)
  (4R,5S)-dethiobiotin + (sulfur carrier)-SH + 2 reduced [2Fe-2S]-[ferredoxin] + 2 S-adenosyl-L-methionine = (sulfur carrier)-H + biotin + 2 5'-deoxyadenosine + 2 L-methionine + 2 oxidized [2Fe-2S]-[ferredoxin] [RHEA:22060]

Pathway: biotin biosynthesis (cofactor biosynthesis) in Kozakia baliensis.
